Organism: Aegilops tauschii
Source: MapMan bin assignment (PLAZA 5.0)

Genes assigned to this bin (1):
- AET6Gv21007000

MapMan bin: Protein biosynthesis > mRNA quality control > Exon Junction complex (EJC) > core components > helicase component eIF4A3
Identifier: 17.3.1.1.1
Parent bin: Protein biosynthesis > mRNA quality control > Exon Junction complex (EJC) > core components
